Lipoprotein biosynthesis (diacylglyceryl transfer) in Microvirga brassicacearum

Class: Protein modification. Proteins placed by automatic annotation (unreviewed entries).

Member: phosphatidylglycerol--prolipoprotein diacylglyceryl transferase (EC 2.5.1.145). Genes: lgt (FEZ63_13090, A0A5N3PA53)
  L-cysteinyl-[prolipoprotein] + a 1,2-diacyl-sn-glycero-3-phospho-(1'-sn-glycerol) = an S-1,2-diacyl-sn-glyceryl-L-cysteinyl-[prolipoprotein] + sn-glycerol 1-phosphate + H(+) [RHEA:56712]
